MapMan bin: Solute transport > primary active transport > V-type ATPase complex > peripheral V1 subcomplex > subunit E
Species: Solanum tuberosum
Database: MapMan bin assignment (PLAZA 5.0)
Identifier: 24.1.1.2.5
Parent bin: Solute transport > primary active transport > V-type ATPase complex > peripheral V1 subcomplex

Genes assigned to this bin (2):
- LOC102587442 (V-type proton ATPase subunit E-like)
- LOC102589135 (V-type proton ATPase subunit E-like)
